Protoporphyrin-IX biosynthesis in Galdieria sulphuraria

Class: Porphyrin-containing compound metabolism. Proteins placed by automatic annotation (unreviewed entries).

Sub-pathway: 5-aminolevulinate from L-glutamyl-tRNA(Glu)
Step 1 of 2: glutamyl-tRNA reductase (EC 1.2.1.70). Genes: Gasu_39730 (M2XF19)
  (S)-4-amino-5-oxopentanoate + tRNA(Glu) + NADP(+) = L-glutamyl-tRNA(Glu) + NADPH + H(+) [RHEA:12344]

Sub-pathway: coproporphyrinogen-III from 5-aminolevulinate
Step 1 of 4: porphobilinogen synthase (EC 4.2.1.24). Genes: Gasu_54890 (M2XTE9)
  2 5-aminolevulinate = porphobilinogen + 2 H2O + H(+) [RHEA:24064]
Step 3 of 4: uroporphyrinogen-III synthase (EC 4.2.1.75). Genes: Gasu_13390 (M2X4M3)
  hydroxymethylbilane = uroporphyrinogen III + H2O [RHEA:18965]
Step 4 of 4: uroporphyrinogen decarboxylase (EC 4.1.1.37). Genes: Gasu_52210 (M2XBG7)
  uroporphyrinogen III + 4 H(+) = coproporphyrinogen III + 4 CO2 [RHEA:19865]

Sub-pathway: protoporphyrin-IX from protoporphyrinogen-IX
Step 1 of 1: protoporphyrinogen oxidase (EC 1.3.3.4). Genes: Gasu_09770 (M2X604)
  protoporphyrinogen IX + 3 O2 = protoporphyrin IX + 3 H2O2 [RHEA:25576]

Not placed at a step:
Other members. Genes: Gasu_14610 (M2W623), Gasu_02530 (M2W9C5), Gasu_43810 (M2WVN4), Gasu_19740 (M2X2Y0)
